EMBL GEMs Bosea vaviloviae Vaf18: Lysine biosynthesis
Organism: Bosea vaviloviae Vaf18
3 reactions and 2 genes.
The model file names no subsystems; reactions are grouped by the subsystem or pathway that their identifiers have in BiGG, VMH, KEGG or MetaCyc, so a group may be only a fragment of its pathway.

1. L-2,3,4,5-tetrahydrodipicolinate N2-acetyltransferase, EC 2.3.1.89
   Acetyl-CoA + H2O + 2,3,4,5-Tetrahydrodipicolinate → CoA + N-Acetyl-L-2-amino-6-oxopimelate  (cytosol)
   Genes: WP_083269869.1

2. E N-acetyl-L,L-diaminopimelate aminotransferase, EC 2.6.1.-
   L-Glutamate + N-Acetyl-L-2-amino-6-oxopimelate ⇌ 2-Oxoglutarate + N6-Acetyl-LL-2,6-diaminoheptanedioate  (cytosol)
   Genes: WP_069688696.1

3. N-acetyl-L,L-diaminopimelate deacetylase, EC 3.5.1.47
   H2O + N6-Acetyl-LL-2,6-diaminoheptanedioate ⇌ LL-2,6-Diaminoheptanedioate + Acetate  (cytosol)